Anaplerotic Reactions in Streptomyces vitaminophilus DSM 41686
Subsystem of EMBL GEMs Streptomyces vitaminophilus DSM 41686, a genome-scale metabolic model of Streptomyces vitaminophilus DSM 41686. It holds 7 reactions and 7 genes.
The model file names no subsystems; reactions are grouped by the subsystem or pathway that their identifiers have in BiGG, VMH, KEGG or MetaCyc, so a group may be only a fragment of its pathway.

1. Malate synthase (MALS), EC 2.3.3.9
   Acetyl-CoA + Glyoxylate + H2O => CoA + H+ + L-Malate  (cytosol)
   Genes: WP_018383225.1

2. Malic enzyme (NAD) (ME1), EC 1.1.1.39
   L-Malate + NAD+ => CO2 + NADH + Pyruvate  (cytosol)
   Genes: WP_086019946.1

3. Malic enzyme (NADP) (ME2), EC 1.1.1.40
   L-Malate + NADP+ => CO2 + NADPH + Pyruvate  (cytosol)
   Genes: WP_026220530.1 or WP_086019946.1

4. Inorganic diphosphatase (PPA), EC 3.6.1.1
   H2O + Diphosphate => H+ + 2 Phosphate  (cytosol)
   Genes: WP_018385834.1 or WP_026220540.1

5. Inorganic triphosphatase (PPA2), EC 3.6.1.25
   H2O + Inorganic triphosphate => H+ + Phosphate + Diphosphate  (cytosol)
   Genes: WP_026220540.1

6. Phosphoenolpyruvate carboxylase (PPC), EC 4.1.1.31
   CO2 + H2O + Phosphoenolpyruvate => H+ + Oxaloacetate + Phosphate  (cytosol)
   Genes: WP_018385763.1

7. Phosphoenolpyruvate carboxykinase (PPCK), EC 4.1.1.49
   ATP + Oxaloacetate => ADP + CO2 + Phosphoenolpyruvate  (cytosol)
   Genes: WP_078499956.1